cycloartenol biosynthesis

Organism: Glycine max
Source: SoyCyc table of 20230103 (computationally predicted pathway/genome database)

Identifier: PWY-8028
Pathway class: Sterol Biosynthesis; Triterpenoid Biosynthesis
Linked pathways: cycloartenol -> ergosterol biosynthesis II; (3S)-2,3-epoxy-2,3-dihydrosqualene -> epoxysqualene biosynthesis
Evidence in the reference record: experimental
References: PMID 18154734

Summary (from the reference record of this pathway):
Oxidosqualene cyclases (OSCs) are among the most conserved sterol bosynthetic enzymes at the sequence level, and homologues have been detected in all species capable of sterol synthesis. There are two main types of sterols-producing OSCs based on the end product of the cyclization: EC 5.4.99.7, lanosterol synthase, which is found in animals, fungi, choanozoa, trypanosomatids, dinoflagellates, and some bacteria such as Methylococcus capsulatus; and EC 5.4.99.8, cycloartenol synthase, which is found in higher plants, red and green algae, amoebozoa, diatoms, euglenids, heterolobosea and some bacteria such as Stigmatella aurantiaca (see cycloartenol biosynthesis) [PMID 12519197, 24596261]. A rare third type is EC 5.4.99.47, parkeol synthase [PMID 21526825]. The reaction catalyzed by OSCs is remarkably complex [PMID 16754609]. The key steps in the cyclization include: 1. Positioning of squalene 2,3-epoxide in a prefolded configuration within the active site. 2. Protonation of the epoxide group by a catalytic acid. 3. Ring formation, during which cation intermediates are stabilized by cation–π interactions with aromatic residues of the active site, followed by migration of the cation out to C20. 4. Skeletal rearrangement via hydride- and methyl-shifts (largely spontaneous) as the proton migrates back to a region of high π-electron density around the B/C rings. 5. Deprotonation by basic residues to quench the final protosteryl cation; the position of the deprotonation determines the OSC product (lanosterol versus cycloartenol). It has been proposed that the ancestral sterol biosynthesis pathway produced cycloartenol as a final product, and that the evolution of the pathway beyond cycloartenol took place only as a result of the rising concentrations of oxygen in the atmosphere following the onset of photosynthesis [PMID 9383366].

Steps:
1. (3S)-2,3-epoxy-2,3-dihydrosqualene => cycloartenol (EC 5.4.99.8; CYCLOARTENOL-SYNTHASE-RXN)
   enzyme: cycloartenol synthase, encoded by Glyma.01G001500, Glyma.01G001300, Glyma.15G223600

Genes (3): Glyma.01G001500, Glyma.01G001300, Glyma.15G223600
